1,4-dihydroxy-2-naphthoate biosynthesis in Paludibaculum fermentans

Class: Quinol/quinone metabolism. Proteins placed by automatic annotation (unreviewed entries).

Other members. Genes: menC (IRI77_32745, A0A7S7SIX3)
